1-deoxy-D-xylulose 5-phosphate biosynthesis in Ruminococcus bromii

Class: Metabolic intermediate biosynthesis. Proteins placed by automatic annotation (unreviewed entries).

Sub-pathway: 1-deoxy-D-xylulose 5-phosphate from D-glyceraldehyde 3-phosphate and pyruvate
Step 1 of 1: 1-deoxy-D-xylulose-5-phosphate synthase (EC 2.2.1.7). Genes: dxs_3 (RBATCC27255_01618, A0A2N0UJR7)
  D-glyceraldehyde 3-phosphate + pyruvate + H(+) = 1-deoxy-D-xylulose 5-phosphate + CO2 [RHEA:12605]

Not placed at a step:
Other members. Genes: dxs_2 (RBATCC27255_01340, A0A2N0UMR8)
